# Fatty acid biosynthesis - Halorientalis sp. IM1011
KEGG pathway hali00061
Organism: Halorientalis sp. IM1011 (Prokaryotes > Archaea > Methanobacteriota > Halorientalis)
Projected from a reference pathway through KEGG orthologs, so not all of it need apply to this organism.
Class: Metabolism > Lipid metabolism

## Reactions
Acetoacetyl-[acp] <=> (3R)-3-Hydroxybutanoyl-[acyl-carrier protein]. (3R)-3-Hydroxybutanoyl-[acyl-carrier protein] + NADP+ <=> Acetoacetyl-[acp] + NADPH + H+ (R04533, EC 1.1.1.100). Catalysed by 3-oxoacyl-[acyl-carrier protein] reductase: BV210_04820, BV210_06420, BV210_08305, BV210_09310, BV210_17220, BV210_17375.
3-Oxohexanoyl-[acp] <=> (3R)-3-Hydroxyhexanoyl-[acyl-carrier protein]. (3R)-3-Hydroxyhexanoyl-[acyl-carrier protein] + NADP+ <=> 3-Oxohexanoyl-[acp] + NADPH + H+ (R04953, EC 1.1.1.100). Catalysed by 3-oxoacyl-[acyl-carrier protein] reductase: BV210_04820, BV210_06420, BV210_08305, BV210_09310, BV210_17220, BV210_17375.
3-Oxooctanoyl-[acp] <=> (3R)-3-Hydroxyoctanoyl-[acyl-carrier protein]. (3R)-3-Hydroxyoctanoyl-[acyl-carrier protein] + NADP+ <=> 3-Oxooctanoyl-[acp] + NADPH + H+ (R04536, EC 1.1.1.100). Catalysed by 3-oxoacyl-[acyl-carrier protein] reductase: BV210_04820, BV210_06420, BV210_08305, BV210_09310, BV210_17220, BV210_17375.
3-Oxodecanoyl-[acp] <=> (3R)-3-Hydroxydecanoyl-[acyl-carrier protein]. (3R)-3-Hydroxydecanoyl-[acyl-carrier protein] + NADP+ <=> 3-Oxodecanoyl-[acp] + NADPH (R04534, EC 1.1.1.100). Catalysed by 3-oxoacyl-[acyl-carrier protein] reductase: BV210_04820, BV210_06420, BV210_08305, BV210_09310, BV210_17220, BV210_17375.
3-Oxododecanoyl-[acp] <=> (3R)-3-Hydroxydodecanoyl-[acyl-carrier protein]. (3R)-3-Hydroxydodecanoyl-[acyl-carrier protein] + NADP+ <=> 3-Oxododecanoyl-[acp] + NADPH + H+ (R04964, EC 1.1.1.100). Catalysed by 3-oxoacyl-[acyl-carrier protein] reductase: BV210_04820, BV210_06420, BV210_08305, BV210_09310, BV210_17220, BV210_17375.
3-Oxotetradecanoyl-[acp] <=> (3R)-3-Hydroxytetradecanoyl-[acyl-carrier protein]. (3R)-3-Hydroxytetradecanoyl-[acyl-carrier protein] + NADP+ <=> 3-Oxotetradecanoyl-[acp] + NADPH + H+ (R04566, EC 1.1.1.100). Catalysed by 3-oxoacyl-[acyl-carrier protein] reductase: BV210_04820, BV210_06420, BV210_08305, BV210_09310, BV210_17220, BV210_17375.
3-Oxohexadecanoyl-[acp] <=> (3R)-3-Hydroxypalmitoyl-[acyl-carrier protein]. (3R)-3-Hydroxypalmitoyl-[acyl-carrier protein] + NADP+ <=> 3-Oxohexadecanoyl-[acp] + NADPH + H+ (R04543, EC 1.1.1.100). Catalysed by 3-oxoacyl-[acyl-carrier protein] reductase: BV210_04820, BV210_06420, BV210_08305, BV210_09310, BV210_17220, BV210_17375.
Acetyl-CoA <=> Malonyl-CoA. ATP + Acetyl-CoA + HCO3- <=> ADP + Orthophosphate + Malonyl-CoA (R00742, EC 6.4.1.2). Catalysed by acetyl-CoA/propionyl-CoA/long-chain acyl-CoA carboxylase, biotin carboxylase, biotin carboxyl carrier protein: BV210_16015, BV210_18745.
Hexadecanoic acid => Palmitoyl-CoA. ATP + Hexadecanoic acid + CoA <=> AMP + Palmitoyl-CoA + Diphosphate (R01280, EC 6.2.1.3). Catalysed by long-chain-fatty-acid---CoA ligase: BV210_03690, BV210_06055, BV210_07755, BV210_14720, BV210_15555, BV210_16570, BV210_16655, BV210_18585.
3-Oxoacyl-[acyl-carrier protein] <=> (3R)-3-Hydroxyacyl-[acyl-carrier protein]. (3R)-3-Hydroxyacyl-[acyl-carrier protein] + NADP+ <=> 3-Oxoacyl-[acyl-carrier protein] + NADPH + H+ (R02767, EC 1.1.1.100). Catalysed by 3-oxoacyl-[acyl-carrier protein] reductase: BV210_04820, BV210_06420, BV210_08305, BV210_09310, BV210_17220, BV210_17375.
3-Oxostearoyl-[acp] <=> (3R)-3-Hydroxyoctadecanoyl-[acyl-carrier protein]. 3-Oxostearoyl-[acp] + NADPH + H+ <=> (3R)-3-Hydroxyoctadecanoyl-[acyl-carrier protein] + NADP+ (R07763, EC 1.1.1.100). Catalysed by 3-oxoacyl-[acyl-carrier protein] reductase: BV210_04820, BV210_06420, BV210_08305, BV210_09310, BV210_17220, BV210_17375.
Long-chain fatty acid => Long-chain acyl-CoA. ATP + Long-chain fatty acid + CoA <=> AMP + Diphosphate + Long-chain acyl-CoA (R00390, EC 6.2.1.3). Catalysed by long-chain-fatty-acid---CoA ligase: BV210_03690, BV210_06055, BV210_07755, BV210_14720, BV210_15555, BV210_16570, BV210_16655, BV210_18585.

## Modules complete in this genome
beta-Oxidation, acyl-CoA synthesis (M00086)
